A KEGG organism pathway
Organism: Galeopterus variegatus (Sunda flying lemur) (Eukaryotes > Animals > Mammals > Dermoptera)
Projected from a reference pathway through KEGG orthologs, so not all of it need apply to this organism.

[Interactions and regulation (reference wiring, genes placed by orthology)]
* Key: -> activation, -| inhibition, => induced expression, =| repressed expression, --- binding, -+- dissociation, ..> indirect effect, -/- lost interaction, ... state change.
* PTEN -/- Phosphatidylinositol-3,4,5-trisphosphate
* EGF -> EGFR/103604776 [EGFR]
* EGFR/103604776 [EGFR] -> PIK3CD group (PIK3CD, PIK3CA, PIK3CB, PIK3R3, PIK3R2, PIK3R1); GRB2
* GRB2 -> SOS2
* SOS2 -> HRAS/KRAS/NRAS
* HRAS/KRAS/NRAS -> BRAF/RAF1/ARAF
* BRAF/RAF1/ARAF -> MAP2K1/MAP2K2 (phosphorylation)
* MAP2K1/MAP2K2 -> MAPK1/MAPK3 (phosphorylation)
* MAPK1/MAPK3 -> ELK1 (phosphorylation)
* PIK3CD group is linked to PDPK1 and ILK via Phosphatidylinositol-3,4,5-trisphosphate
* ILK -> AKT3 group (AKT3, AKT1, AKT2, 103605698 [AKT]) (phosphorylation)
* AKT3 group -| CASP9; BAD; FOXO3 (phosphorylation)
* PDPK1 -> AKT3 group (phosphorylation)
* KRAS -> BRAF/RAF1/ARAF
* the complex of AXIN1/AXIN2 + GSK3B + APC/APC2 -/- CTNNB1
* CTNNB1 -> TCF7 group (TCF7, TCF7L1, TCF7L2, LEF1)
* TCF7 group => MYC; CCND1
* TP53 -/- CDKN1A; GADD45G/GADD45A/GADD45B; BAX; BAK1; DDB2; POLK

[Genes]
* PIK3CD (103586572): phosphatidylinositol 4,5-bisphosphate 3-kinase catalytic subunit delta isoform isoform X1 [K00922; EC 2.7.1.153]
* PIK3CA (103586784): phosphatidylinositol 4,5-bisphosphate 3-kinase catalytic subunit alpha isoform [K00922; EC 2.7.1.153]
* PIK3CB (103587883): phosphatidylinositol 4,5-bisphosphate 3-kinase catalytic subunit beta isoform [K00922; EC 2.7.1.153]
* PTEN (103592918): phosphatidylinositol 3,4,5-trisphosphate 3-phosphatase and dual-specificity protein phosphatase PTEN [K01110; EC 3.1.3.16, 3.1.3.48, 3.1.3.67]
* APC (103586841): adenomatous polyposis coli protein isoform X1 [K02085]
* APC2 (103608971): adenomatous polyposis coli protein 2 [K02085]
* CTNNB1 (103600945): catenin beta-1 isoform X1 [K02105]
* AXIN1 (103604797): axin-1 isoform X1 [K02157]
* BAD (103586204): bcl2 antagonist of cell death [K02158]
* BAX (103587762): apoptosis regulator BAX isoform X1 [K02159]
* TCF7 (103592399): transcription factor 7 isoform X1 [K02620]
* PIK3R3 (103585463): LOW QUALITY PROTEIN: phosphatidylinositol 3-kinase regulatory subunit gamma [K02649]
* PIK3R2 (103593683): phosphatidylinositol 3-kinase regulatory subunit beta [K02649]
* PIK3R1 (103608454): phosphatidylinositol 3-kinase regulatory subunit alpha isoform X1 [K02649]
* HRAS (103610513): GTPase HRas isoform X1 [K02833]
* GSK3B (103595392): glycogen synthase kinase-3 beta isoform X1 [K03083; EC 2.7.11.26]
* SOS2 (103589434): son of sevenless homolog 2 isoform X1 [K03099]
* POLK (103598508): DNA polymerase kappa [K03511; EC 2.7.7.7]
* EGF (103588497): pro-epidermal growth factor isoform X1 [K04357]
* EGFR (103595295): epidermal growth factor receptor [K04361; EC 2.7.10.1]
* 103604776: epidermal growth factor receptor-like [K04361; EC 2.7.10.1]
* GRB2 (103585172): growth factor receptor-bound protein 2 [K04364]
* BRAF (103596180): serine/threonine-protein kinase B-raf isoform X1 [K04365; EC 2.7.11.1]
* RAF1 (103590618): RAF proto-oncogene serine/threonine-protein kinase [K04366; EC 2.7.11.1]
* MAP2K1 (103596129): dual specificity mitogen-activated protein kinase kinase 1 [K04368; EC 2.7.12.2]
* MAP2K2 (103600170): dual specificity mitogen-activated protein kinase kinase 2 isoform X1 [K04369; EC 2.7.12.2]
* MAPK1 (103592192): mitogen-activated protein kinase 1 [K04371; EC 2.7.11.24]
* MAPK3 (103600324): mitogen-activated protein kinase 3 [K04371; EC 2.7.11.24]
* ELK1 (103594186): ETS domain-containing protein Elk-1 isoform X1 [K04375]
* MYC (103587820): myc proto-oncogene protein [K04377]
* AXIN2 (103597471): axin-2 isoform X1 [K04385]
* CASP9 (103590595): caspase-9 [K04399; EC 3.4.22.62]
* GADD45G (103588373): growth arrest and DNA damage-inducible protein GADD45 gamma [K04402]
* GADD45A (103592005): growth arrest and DNA damage-inducible protein GADD45 alpha [K04402]
* GADD45B (103597016): growth arrest and DNA damage-inducible protein GADD45 beta [K04402]
* TP53 (103591400): cellular tumor antigen p53 [K04451]
* AKT3 (103590279): RAC-gamma serine/threonine-protein kinase [K04456; EC 2.7.11.1]
* AKT1 (103596384): RAC-alpha serine/threonine-protein kinase [K04456; EC 2.7.11.1]
* AKT2 (103598325): RAC-beta serine/threonine-protein kinase isoform X1 [K04456; EC 2.7.11.1]
* 103605698: RAC-gamma serine/threonine-protein kinase-like [K04456; EC 2.7.11.1]
* TCF7L1 (103585949): transcription factor 7-like 1 isoform X1 [K04490]
* TCF7L2 (103589124): transcription factor 7-like 2 isoform X1 [K04491]
* LEF1 (103593743): lymphoid enhancer-binding factor 1 isoform X1 [K04492]
* CCND1 (103607082): G1/S-specific cyclin-D1 [K04503]
* ERBB2 (103605206): receptor tyrosine-protein kinase erbB-2 [K05083; EC 2.7.10.1]
* CDH1 (103585943): cadherin-1 [K05689]
* CTNNA2 (103592403): catenin alpha-2 [K05691]
* CTNNA1 (103602369): catenin alpha-1 isoform X1 [K05691]
* ILK (103597703): integrin-linked protein kinase isoform X1 [K06272; EC 2.7.11.1]
* PDPK1 (103585343): 3-phosphoinositide-dependent protein kinase 1 isoform X1 [K06276; EC 2.7.11.1]
* CDKN1A (103607313): cyclin-dependent kinase inhibitor 1 [K06625]
* KRAS (103599501): GTPase KRas [K07827]
* NRAS (103589329): GTPase NRas [K07828]
* MLH1 (103605319): DNA mismatch repair protein Mlh1 isoform X1 [K08734]
* ARAF (103594183): serine/threonine-protein kinase A-Raf [K08845; EC 2.7.11.1]
* FOXO3 (103597242): forkhead box protein O3 [K09408]
* DDB2 (103592096): DNA damage-binding protein 2 [K10140]
* BAK1 (103599851): bcl-2 homologous antagonist/killer [K14021]

The pathway described above: Endometrial cancer - Galeopterus variegatus (Sunda flying lemur)
KEGG pathway gvr05213
Class: Human Diseases > Cancer: specific types

Endometrial cancer (EC) is the most common gynaecological malignancy and the fourth most common malignancy in women in the developed world after breast, colorectal and lung cancer. Two types of endometrial carcinoma are distinguished with respect to biology and clinical course. Type-I carcinoma is related to hyperestrogenism by association with endometrial hyperplasia, frequent expression of estrogen and progesterone receptors and younger age, whereas type-II carcinoma is unrelated to estrogen, associated with atrophic endometrium, frequent lack of estrogen and progesterone receptors and older age. The morphologic differences in these cancers are mirrored in their molecular genetic profile with type I showing defects in DNA-mismatch repair and mutations in PTEN, K-ras, and beta-catenin, and type II showing aneuploidy, p53 mutations, and her2/neu amplification.
